One subsystem of Gut microbiome atlas model msp_1253, a genome-scale metabolic model of unclassified Clostridiales 2 (metagenomic species pangenome msp_1253): 10 reactions.
The model file names no subsystems; reactions are grouped by the subsystem or pathway that their identifiers have in BiGG, VMH, KEGG or MetaCyc, so a group may be only a fragment of its pathway.

1. (R)-Mevalonate:NAD+ oxidoreductase (CoA-acetylating), EC 1.1.1.88
   2 NAD + CoA + Mevalonic acid <=> 2 NADH + 2 H+ + HMG-CoA  (cytosol)

2. ATP:(R)-5-phosphomevalonate phosphotransferase, EC 2.7.4.2
   ATP + 5-phosphomevalonate <=> ADP + 5-diphosphomevalonate  (cytosol)

3. ATP:(R)-5-diphosphomevalonate carboxy-lyase (dehydrating), EC 4.1.1.33
   ATP + 5-diphosphomevalonate => ADP + Phosphate + CO2 + Isopentenyldiphosphate  (cytosol)

4. Isopentenyl-diphosphate delta3-delta2-isomerase, EC 5.3.3.2
   Isopentenyldiphosphate <=> DMAPP  (cytosol)

5. Dimethylallyl-diphosphate:isopentenyl-diphosphate, EC 2.5.1.1, 2.5.1.10, 2.5.1.29
   Isopentenyldiphosphate + DMAPP => PPi + Geranyldiphosphate  (cytosol)

6. Geranyl-diphosphate:isopentenyl-diphosphate geranyltrans-transferase, EC 2.5.1.1, 2.5.1.10, 2.5.1.29
   Isopentenyldiphosphate + Geranyldiphosphate => PPi + Farnesyldiphosphate  (cytosol)

7. Hexaprenyl-pyrophosphate-synthase, EC 2.5.1.83
   3 Isopentenyldiphosphate + Farnesyldiphosphate => 3 PPi + all-trans-Hexaprenyl diphosphate  (cytosol)

8. di-trans,poly-cis-Decaprenyl-diphosphate:isopentenyl-diphosphate, EC 2.5.1.31
   7 Isopentenyldiphosphate + trans,trans,cis-Geranylgeranyl diphosphate => 7 PPi + Bactoprenyl diphosphate  (cytosol)

9. isopentenyl-diphosphate:NAD(P)+ oxidoreductase, EC 1.17.1.2
   NADPH + H+ + 1-Hydroxy-2-methyl-2-butenyl 4-diphosphate => H2O + NADP + Isopentenyldiphosphate  (cytosol)

10. 1-hydroxy-2-methyl-2-(E)-butenyl 4-diphosphate reductase (dmpp), EC 1.17.1.2
   NADH + H+ + 1-Hydroxy-2-methyl-2-butenyl 4-diphosphate => H2O + NAD + DMAPP  (cytosol)

Subsystem: Terpenoid backbone biosynthesis